Oxalate degradation in Caballeronia novacaledonica

Class: Metabolic intermediate degradation. Proteins placed by automatic annotation (unreviewed entries).

Sub-pathway: CO(2) and formate from oxalate
Step 1 of 2: formyl-CoA transferase (EC 2.8.3.16). Genes: frc (NOV72_02143, A0A2U3I4A6), frc (NOV72_06079, A0A2U3IF63)
  formyl-CoA + oxalate = oxalyl-CoA + formate [RHEA:16545]
